Thiamine diphosphate biosynthesis in Cystobacter ferrugineus

Class: Cofactor biosynthesis. Proteins placed by automatic annotation (unreviewed entries).

Sub-pathway: 4-methyl-5-(2-phosphoethyl)-thiazole from 5-(2-hydroxyethyl)-4-methylthiazole
Step 1 of 1: hydroxyethylthiazole kinase (EC 2.7.1.50). Genes: thiM (BON30_47280, A0A1L9AUQ6)
  5-(2-hydroxyethyl)-4-methylthiazole + ATP = 4-methyl-5-(2-phosphooxyethyl)-thiazole + ADP + H(+) [RHEA:24212]

Sub-pathway: thiamine phosphate from 4-amino-2-methyl-5-diphosphomethylpyrimidine and 4-methyl-5-(2-phosphoethyl)-thiazole
Step 1 of 1: thiamine phosphate synthase (EC 2.5.1.3). Genes: thiE (BON30_47285, A0A1L9AUQ0)
  2-[(2R,5Z)-2-carboxy-4-methylthiazol-5(2H)-ylidene]ethyl phosphate + 4-amino-2-methyl-5-(diphosphooxymethyl)pyrimidine + 2 H(+) = thiamine phosphate + CO2 + diphosphate [RHEA:47844]
  4-methyl-5-(2-phosphooxyethyl)-thiazole + 4-amino-2-methyl-5-(diphosphooxymethyl)pyrimidine + H(+) = thiamine phosphate + diphosphate [RHEA:22328]
  2-(2-carboxy-4-methylthiazol-5-yl)ethyl phosphate + 4-amino-2-methyl-5-(diphosphooxymethyl)pyrimidine + 2 H(+) = thiamine phosphate + CO2 + diphosphate [RHEA:47848]
Step 1 of 1: thiamine phosphate synthase (EC 2.5.1.3). Genes: BON30_26865 (A0A1L9B6C6)
  2-[(2R,5Z)-2-carboxy-4-methylthiazol-5(2H)-ylidene]ethyl phosphate + 4-amino-2-methyl-5-(diphosphooxymethyl)pyrimidine + 2 H(+) = thiamine phosphate + CO2 + diphosphate [RHEA:47844]
  2-(2-carboxy-4-methylthiazol-5-yl)ethyl phosphate + 4-amino-2-methyl-5-(diphosphooxymethyl)pyrimidine + 2 H(+) = thiamine phosphate + CO2 + diphosphate [RHEA:47848]
  4-methyl-5-(2-phosphooxyethyl)-thiazole + 4-amino-2-methyl-5-(diphosphooxymethyl)pyrimidine + H(+) = thiamine phosphate + diphosphate [RHEA:22328]

Sub-pathway: thiamine diphosphate from thiamine phosphate
Step 1 of 1: thiamine-phosphate kinase (EC 2.7.4.16). Genes: thiL (BON30_03475, A0A1L9BJ38)
  thiamine phosphate + ATP = thiamine diphosphate + ADP [RHEA:15913]

Not placed at a step:
Member: phosphomethylpyrimidine synthase (EC 4.1.99.17). Genes: thiC (BON30_42830, A0A1L9AXA3)
  5-amino-1-(5-phospho-beta-D-ribosyl)imidazole + S-adenosyl-L-methionine = 4-amino-2-methyl-5-(phosphooxymethyl)pyrimidine + CO + 5'-deoxyadenosine + formate + L-methionine + 3 H(+) [RHEA:24840]
Member: thiazole synthase (EC 2.8.1.10). Genes: thiG (BON30_26860, A0A1L9B6F7)
  [ThiS sulfur-carrier protein]-C-terminal-Gly-aminoethanethioate + 2-iminoacetate + 1-deoxy-D-xylulose 5-phosphate = [ThiS sulfur-carrier protein]-C-terminal Gly-Gly + 2-[(2R,5Z)-2-carboxy-4-methylthiazol-5(2H)-ylidene]ethyl phosphate + 2 H2O + H(+) [RHEA:26297]
Other members. Genes: BON30_20035 (A0A1L9B8H6)
